Hydrogen sulfide biosynthesis in Chryseotalea sanaruensis

Class: Sulfur metabolism. Proteins placed by automatic annotation (unreviewed entries).

Sub-pathway: sulfite from sulfate
Step 2 of 3: adenylyl-sulfate kinase (EC 2.7.1.25). Genes: cysC (SanaruYs_08400, A0A401U6V9)
  adenosine 5'-phosphosulfate + ATP = 3'-phosphoadenylyl sulfate + ADP + H(+) [RHEA:24152]
